Organism: Sphingomonas ginsenosidimutans. Proteins placed by automatic annotation (unreviewed entries).

Sub-pathway: 1-deoxy-D-xylulose 5-phosphate from D-glyceraldehyde 3-phosphate and pyruvate
Step 1 of 1: 1-deoxy-D-xylulose-5-phosphate synthase (EC 2.2.1.7). Genes: dxs (COA17_16860, A0A2A4HTP0)
  D-glyceraldehyde 3-phosphate + pyruvate + H(+) = 1-deoxy-D-xylulose 5-phosphate + CO2 [RHEA:12605]

Pathway: 1-deoxy-D-xylulose 5-phosphate biosynthesis (metabolic intermediate biosynthesis) in Sphingomonas ginsenosidimutans.
